MapMan bin: RNA biosynthesis > transcriptional regulation > B3  transcription factor superfamily
Species: Petunia axillaris
Database: MapMan bin assignment (PLAZA 5.0)
Identifier: 15.5.5
Parent bin: RNA biosynthesis > transcriptional regulation
Child terms with annotated genes: RNA biosynthesis > transcriptional regulation > B3  transcription factor superfamily > transcription factor (ARF) (28); RNA biosynthesis > transcriptional regulation > B3  transcription factor superfamily > transcription factor (REM) (32); RNA biosynthesis > transcriptional regulation > B3  transcription factor superfamily > transcription factor (RAV/NGATHA) (9); RNA biosynthesis > transcriptional regulation > B3  transcription factor superfamily > transcription factor (LAV-VAL) (3); RNA biosynthesis > transcriptional regulation > B3  transcription factor superfamily > transcription factor (LAV-ABI3) (2)

RNA biosynthesis > transcriptional regulation > B3  transcription factor superfamily > transcription factor (ARF) (28):
Peaxi162Scf00314g00539, Peaxi162Scf00747g00123, Peaxi162Scf00123g00214, Peaxi162Scf01168g00016, Peaxi162Scf00270g00314, Peaxi162Scf00074g00537, Peaxi162Scf00029g00142, Peaxi162Scf00345g00027, Peaxi162Scf00287g00193, Peaxi162Scf01011g00014, Peaxi162Scf00747g00018, Peaxi162Scf00309g00812, Peaxi162Scf00011g01847, Peaxi162Scf00099g00127, Peaxi162Scf00784g00045, Peaxi162Scf00094g00210, Peaxi162Scf00351g00820, Peaxi162Scf00465g00051, Peaxi162Scf00152g01635, Peaxi162Scf00538g00232, Peaxi162Scf00045g00237, Peaxi162Scf00918g00414, Peaxi162Scf00351g00221, Peaxi162Scf00662g00021, Peaxi162Scf00320g00212,
Peaxi162Scf00954g00314, Peaxi162Scf00488g00814, Peaxi162Scf00547g00610

RNA biosynthesis > transcriptional regulation > B3  transcription factor superfamily > transcription factor (REM) (32):
Peaxi162Scf00016g00193, Peaxi162Scf00016g01351, Peaxi162Scf00016g01953, Peaxi162Scf00019g00226, Peaxi162Scf00023g00136, Peaxi162Scf00045g01537, Peaxi162Scf00045g01638, Peaxi162Scf00045g01642, Peaxi162Scf00045g01644, Peaxi162Scf00074g00078, Peaxi162Scf00123g01013, Peaxi162Scf00123g01015, Peaxi162Scf00131g10121, Peaxi162Scf00192g01213, Peaxi162Scf00192g01414, Peaxi162Scf00205g00721, Peaxi162Scf00234g00019, Peaxi162Scf00252g01219, Peaxi162Scf00288g01211, Peaxi162Scf00319g00009, Peaxi162Scf00326g00321, Peaxi162Scf00392g00315, Peaxi162Scf00392g00316, Peaxi162Scf00408g00083, Peaxi162Scf00450g00738,
Peaxi162Scf00504g00001, Peaxi162Scf00535g00715, Peaxi162Scf00665g00126, Peaxi162Scf00665g00139, Peaxi162Scf00665g00148, Peaxi162Scf00675g00011, Peaxi162Scf01514g00024

RNA biosynthesis > transcriptional regulation > B3  transcription factor superfamily > transcription factor (RAV/NGATHA) (9):
Peaxi162Scf00652g10013, Peaxi162Scf00380g00041, Peaxi162Scf00086g00063, Peaxi162Scf00207g00109, Peaxi162Scf01257g00004, Peaxi162Scf00096g00099, Peaxi162Scf01464g00006, Peaxi162Scf00074g00005, Peaxi162Scf00013g01518

RNA biosynthesis > transcriptional regulation > B3  transcription factor superfamily > transcription factor (LAV-VAL) (3):
Peaxi162Scf00390g00329, Peaxi162Scf00588g00811, Peaxi162Scf01238g00224

RNA biosynthesis > transcriptional regulation > B3  transcription factor superfamily > transcription factor (LAV-ABI3) (2):
Peaxi162Scf00052g00147, Peaxi162Scf00420g00827
